Mycobactin biosynthesis in Streptomyces sporangiiformans

Class: Siderophore biosynthesis. Proteins placed by automatic annotation (unreviewed entries).

Other members. Genes: FGD71_020705 (A0A505DC21), FGD71_006320 (A0A505DP92)
